Aminobenzoate degradation - Candidatus Phaeomarinibacter ectocarpi
KEGG pathway pect00627
Organism: Candidatus Phaeomarinibacter ectocarpi (Prokaryotes > Bacteria > Alphaproteobacteria > Phaeomarinibacter)
Projected from a reference pathway through KEGG orthologs, so not all of it need apply to this organism.
Only part of this genome's gene assignments is listed here.
Class: Metabolism > Xenobiotics biodegradation and metabolism

Reactions:
Links Ferulate and Feruloyl-CoA. Ferulate + CoA + ATP <=> Feruloyl-CoA + Products of ATP breakdown (R05744, EC 6.2.1.34). Catalysed by trans-feruloyl-CoA synthase: BN1012_Phect2293, BN1012_Phect995.
Crotonoyl-CoA => (S)-3-Hydroxybutanoyl-CoA. (S)-3-Hydroxybutanoyl-CoA <=> Crotonoyl-CoA + H2O (R03026, EC 4.2.1.17). Catalysed by enoyl-CoA hydratase: BN1012_Phect1679.
Benzamide => Benzoate. Benzamide + H2O <=> Benzoate + Ammonia (R05590, EC 3.5.1.4). Catalysed by amidase: BN1012_Phect2332, BN1012_Phect2989, BN1012_Phect2990.
